MapMan bin: Vesicle trafficking > Golgi-ER retrograde trafficking > vesicle tethering > DSL1 tethering complex
Species: Lotus japonicus
Database: MapMan bin assignment (PLAZA 5.0)
Identifier: 22.2.3.2
Parent bin: Vesicle trafficking > Golgi-ER retrograde trafficking > vesicle tethering
Child terms with annotated genes: Vesicle trafficking > Golgi-ER retrograde trafficking > vesicle tethering > DSL1 tethering complex > component MAG2 (2); Vesicle trafficking > Golgi-ER retrograde trafficking > vesicle tethering > DSL1 tethering complex > component MIP1 (1); Vesicle trafficking > Golgi-ER retrograde trafficking > vesicle tethering > DSL1 tethering complex > component MIP2 (2); Vesicle trafficking > Golgi-ER retrograde trafficking > vesicle tethering > DSL1 tethering complex > component MIP3 (1)

Vesicle trafficking > Golgi-ER retrograde trafficking > vesicle tethering > DSL1 tethering complex > component MAG2 (2):
- Lj6g0003806
- Lj1g0007970

Vesicle trafficking > Golgi-ER retrograde trafficking > vesicle tethering > DSL1 tethering complex > component MIP1 (1):
- LjContig00029g0002265

Vesicle trafficking > Golgi-ER retrograde trafficking > vesicle tethering > DSL1 tethering complex > component MIP2 (2):
- Lj1g0003347
- Lj4g0026522

Vesicle trafficking > Golgi-ER retrograde trafficking > vesicle tethering > DSL1 tethering complex > component MIP3 (1):
- Lj3g0027149
